Glutamine biosynthesis in Erwinia amylovora ATCC 49946

Genome GCF_000027205.1 (Gammaproteobacteria); 6 of 6 orthologous groups present.

- GdhA, Glutamate dehydrogenase (COG0334; EC 1.4.1.2;EC 1.4.1.4): EAM_RS08370 (WP_004157525.1, 424 aa)
  L-glutamate + NAD(+) + H2O = 2-oxoglutarate + NH4(+) + NADH + H(+); L-glutamate + NADP(+) + H2O = 2-oxoglutarate + NH4(+) + NADPH + H(+)
- GlnA, Glutamine synthetase (COG0174; EC 6.3.1.2): EAM_RS00180 (WP_004154751.1, 469 aa)
  L-glutamate + NH4(+) + ATP = L-glutamine + ADP + phosphate + H(+)
- GltB1, Glutamate synthase domain 1 (COG0067; EC 1.4.1.13): EAM_RS15250 (WP_004155074.1, 1844 aa)
  2 L-glutamate + NADP(+) = L-glutamine + 2-oxoglutarate + NADPH + H(+)
- GltB2, Glutamate synthase domain 2 (COG0069; EC 1.4.1.13): EAM_RS15250 (WP_004155074.1, 1844 aa)
  2 L-glutamate + NADP(+) = L-glutamine + 2-oxoglutarate + NADPH + H(+)
- GltB3, Glutamate synthase domain 3 (COG0070; EC 1.4.1.13): EAM_RS15250 (WP_004155074.1, 1844 aa)
  2 L-glutamate + NADP(+) = L-glutamine + 2-oxoglutarate + NADPH + H(+)
- GltD, NADPH-dependent glutamate synthase small chain (COG0493; EC 1.4.1.13): EAM_RS02570 (WP_004163302.1, 669 aa)
  2 L-glutamate + NADP(+) = L-glutamine + 2-oxoglutarate + NADPH + H(+)
